Organism: Spirodela polyrhiza
Source: MapMan bin assignment (MapMan store resource 545)

Genes assigned to this bin (1):
- spipo29g0008800

MapMan bin: Cell wall organisation > cutin and suberin > cuticular lipid formation > alkane-forming pathway > CER1-CER3 alkane-forming complex > electron supply module > NADH:cytochrome-b5 reductase (CBR)
Identifier: 21.9.1.7.1.3.1
Parent bin: Cell wall organisation > cutin and suberin > cuticular lipid formation > alkane-forming pathway > CER1-CER3 alkane-forming complex > electron supply module
